A KEGG organism pathway
Organism: Bernardetia litoralis (Prokaryotes > Bacteria > Bacteroidota > Bernardetia)
Projected from a reference pathway through KEGG orthologs, so not all of it need apply to this organism.

## Interactions and regulation (reference wiring, genes placed by orthology)
Key: -> activation, -| inhibition, => induced expression, =| repressed expression, --- binding, -+- dissociation, ..> indirect effect, -/- lost interaction, ... state change.
Orthophosphate is linked to Fleli_1736 [phoR]/Fleli_2412 [phoR]/Fleli_2885 [phoR] (relation type not given)
Fleli_1736 [phoR]/Fleli_2412 [phoR]/Fleli_2885 [phoR] -> Fleli_1737 [phoB1]/Fleli_3401 [phoB1] (phosphorylation)
Fleli_1737 [phoB1]/Fleli_3401 [phoB1] => Fleli_0972 [phoD]/Fleli_1911 [phoD]

## Genes
Fleli_1736: histidine kinase [K07636; EC 2.7.13.3]
Fleli_2412: histidine kinase [K07636; EC 2.7.13.3]
Fleli_2885: signal transduction histidine kinase [K07636; EC 2.7.13.3]
Fleli_1737: response regulator with CheY-like receiver domain and winged-helix DNA-binding domain [K07658]
Fleli_3401: response regulator with CheY-like receiver domain and winged-helix DNA-binding domain [K07658]
Fleli_0972: phosphodiesterase/alkaline phosphatase D [K01113; EC 3.1.3.1]
Fleli_1911: phosphodiesterase/alkaline phosphatase D [K01113; EC 3.1.3.1]
Fleli_1264: periplasmic serine protease, Do/DeqQ family [K04771; EC 3.4.21.107]
Fleli_1326: uncharacterized protein required for cytochrome oxidase assembly [K02259; EC 1.17.99.9]
Fleli_0001: chromosomal replication initiator protein DnaA [K02313]
Fleli_0978: D-alanyl-D-alanine dipeptidase [K08641; EC 3.4.13.22]
Fleli_1032: hypothetical protein [K07260; EC 3.4.17.14]
Fleli_3389: fatty acid desaturase [K10255; EC 1.14.19.23, 1.14.19.45]
Fleli_3454: glutamine synthetase [K01915; EC 6.3.1.2]
Fleli_1909: acetyl-CoA acetyltransferase [K00626; EC 2.3.1.9]
Fleli_3625: RNA polymerase, sigma 54 subunit, RpoN/SigL [K03092]
Fleli_3081: methylase of chemotaxis methyl-accepting protein [K00575; EC 2.1.1.80]
Fleli_3080: chemotaxis response regulator containing a CheY-like receiver domain and a methylesterase domain [K03412; EC 3.1.1.61, 3.5.1.44]
Fleli_0002: cyclic nucleotide-binding protein [K10914]
Fleli_2391: L-glutaminase [K01425; EC 3.5.1.2]
Fleli_0645: cytochrome c oxidase, cbb3-type, subunit I/cytochrome c oxidase, cbb3-type, subunit II [K15862; EC 7.1.1.9]
Fleli_0643: cytochrome c, mono- and diheme variants family [K00406]
Fleli_0560: outer membrane protein [K12340]
Fleli_2064: outer membrane protein [K12340]
Fleli_3016: outer membrane protein [K12340]
Fleli_3375: outer membrane protein [K12340]
Fleli_0048: periplasmic protein involved in polysaccharide export [K01991]
Fleli_0307: periplasmic protein involved in polysaccharide export [K01991]
Fleli_0308: capsular exopolysaccharide biosynthesis protein [K16692; EC 2.7.10.3]
Fleli_2446: capsular exopolysaccharide biosynthesis protein [K16692; EC 2.7.10.3]
Fleli_2091: RNA polymerase sigma-70 factor, Bacteroides expansion family 1 [K23514]
Fleli_2871: signal transduction histidine kinase [K20974; EC 2.7.13.3]
Fleli_3599: Fe2+-dicitrate sensor, membrane component

This pathway is Two-component system - Bernardetia litoralis.
KEGG pathway fli02020
Class: Environmental Information Processing > Signal transduction

Two-component signal transduction systems enable bacteria to sense, respond, and adapt to changes in their environment or in their intracellular state. Each two-component system consists of a sensor protein-histidine kinase (HK) and a response regulator (RR). In the prototypical two-component pathway, the sensor HK phosphorylates its own conserved His residue in response to a signal(s) in the environment. Subsequently, the phosphoryl group of HK is transferred onto a specific Asp residue on the RR. The activated RR can then effect changes in cellular physiology, often by regulating gene expression. Two-component pathways thus often enable cells to sense and respond to stimuli by inducing changes in transcription.
